mRNA surveillance pathway - Saccharolobus shibatae
KEGG pathway sshi03015
Organism: Saccharolobus shibatae (Prokaryotes > Archaea > Thermoproteota > Saccharolobus)
Genes are placed on KEGG's reference pathway by orthology. The organism may not use every step.
Class: Genetic Information Processing > Translation

[Genes]
  J5U23_01136: Eukaryotic peptide chain release factor subunit 1 [K03265]
  J5U23_00166: putative RNA-binding protein [K06965]
